# Multi-process regulation > phosphatidylinositol and inositol phosphate system > biosynthesis > phosphatidylinositol kinase activities

Organism: Trifolium pratense
Source: MapMan bin assignment (PLAZA 5.0)

Multi-process regulation > phosphatidylinositol and inositol phosphate system > biosynthesis > phosphatidylinositol kinase activities > phosphatidylinositol 3-kinase (VPS34) (2):
- TPR.G21086
- TPR.G40832

Multi-process regulation > phosphatidylinositol and inositol phosphate system > biosynthesis > phosphatidylinositol kinase activities > phosphatidylinositol 4-kinase activities (10):
TPR.G37364 TPR.G34649 TPR.G4712 TPR.G14370 TPR.G20030 TPR.G3249 TPR.G19366 TPR.G38232 TPR.G3441 TPR.G16804

Multi-process regulation > phosphatidylinositol and inositol phosphate system > biosynthesis > phosphatidylinositol kinase activities > phosphatidylinositol 4-phosphate 5-kinase (PIP5K) (10):
TPR.G12904 TPR.G21002 TPR.G24556 TPR.G24713 TPR.G28782 TPR.G30623 TPR.G32937 TPR.G36022 TPR.G7605 TPR.G8504

Multi-process regulation > phosphatidylinositol and inositol phosphate system > biosynthesis > phosphatidylinositol kinase activities > phosphatidylinositol 3-phosphate 5-kinase (FAB1) (4):
- TPR.G12548
- TPR.G18151
- TPR.G30572
- TPR.G35413

Multi-process regulation > phosphatidylinositol and inositol phosphate system > biosynthesis > phosphatidylinositol kinase activities > phosphatidylinositol 3,5-bisphosphate biosynthesis scaffold protein (VAC14) (2):
TPR.G19247 TPR.G36922

Identifier: 27.5.1.4
Parent bin: Multi-process regulation > phosphatidylinositol and inositol phosphate system > biosynthesis
Child terms with annotated genes: Multi-process regulation > phosphatidylinositol and inositol phosphate system > biosynthesis > phosphatidylinositol kinase activities > phosphatidylinositol 3-kinase (VPS34) (2); Multi-process regulation > phosphatidylinositol and inositol phosphate system > biosynthesis > phosphatidylinositol kinase activities > phosphatidylinositol 4-kinase activities (10); Multi-process regulation > phosphatidylinositol and inositol phosphate system > biosynthesis > phosphatidylinositol kinase activities > phosphatidylinositol 4-phosphate 5-kinase (PIP5K) (10); Multi-process regulation > phosphatidylinositol and inositol phosphate system > biosynthesis > phosphatidylinositol kinase activities > phosphatidylinositol 3-phosphate 5-kinase (FAB1) (4); Multi-process regulation > phosphatidylinositol and inositol phosphate system > biosynthesis > phosphatidylinositol kinase activities > phosphatidylinositol 3,5-bisphosphate biosynthesis scaffold protein (VAC14) (2)
